# Protein biosynthesis > translation initiation > eIF2A-eIF5B initiator tRNA carrier complex > Met-tRNA positioning component eIF5B

Organism: Marchantia polymorpha
Source: MapMan bin assignment (PLAZA 5.0)

Genes assigned to this bin (1):
- Mapoly0112s0026

Identifier: 17.4.3.2
Parent bin: Protein biosynthesis > translation initiation > eIF2A-eIF5B initiator tRNA carrier complex
